Organism: Strongylocentrotus purpuratus. Proteins placed by automatic annotation (unreviewed entries).

Sub-pathway: CO(2) and NH(3) from urea (urease route)
Step 1 of 1: urease (EC 3.5.1.5). Genes: LOC583434 (A0A7M7NX03)
  urea + 2 H2O + H(+) = hydrogencarbonate + 2 NH4(+) [RHEA:20557]

Pathway: urea degradation (nitrogen metabolism) in Strongylocentrotus purpuratus.
